A KEGG organism pathway
Organism: Geobacter benzoatilyticus (Prokaryotes > Bacteria > Thermodesulfobacteriota > Geobacter)
The steps and any description are KEGG's general ones. This genome's genes are matched to them by orthology.

Genes:
  rpoB (JZM60_08725): DNA-directed RNA polymerase subunit beta [K03043; EC 2.7.7.6]
  rpoC (JZM60_08730): DNA-directed RNA polymerase subunit beta' [K03046; EC 2.7.7.6]
  JZM60_08895: DNA-directed RNA polymerase subunit alpha [K03040; EC 2.7.7.6]
  JZM60_15780: DNA-directed RNA polymerase subunit omega [K03060; EC 2.7.7.6]

This pathway is RNA polymerase - Geobacter benzoatilyticus.
KEGG pathway gbz03020
Class: Genetic Information Processing > Transcription
